Tryptophan metabolism in Neosartorya fischeri (strain ATCC 1020 / DSM 3700 / FGSC A1164 / NRRL 181)
Subsystem of Path2Models BMID000000141282, a genome-scale metabolic model of Neosartorya fischeri (strain ATCC 1020 / DSM 3700 / FGSC A1164 / NRRL 181). It holds 31 reactions and 31 genes.
The model assigns no subsystems; reactions are grouped by the KEGG pathway of their KEGG reaction, so a group may be only a fragment of its pathway. Arrows are two-way because the pipeline did not curate directions.

reaction | equation | compartment | EC | gene rule | PMID
MNXR1863_i: (S)-3-Hydroxybutanoyl-CoA hydro-lyase | H2O + crotonoyl-CoA(4-) <=> (S)-3-hydroxybutanoyl-CoA(4-) | intracellular | 4.2.1.-, 4.2.1.116, 4.2.1.17, 4.2.1.55 | echA [NFIA_086240] | -
MNXR2899_i: (S)-3-Hydroxybutanoyl-CoA:NAD+ oxidoreductase | H(+) + NADH(2-) + acetoacetyl-CoA(4-) <=> (S)-3-hydroxybutanoyl-CoA(4-) + NAD(+) | intracellular | 1.1.1.157, 1.1.1.211, 1.1.1.35 | NFIA_028960 | -
MNXR103_i: 2-oxoadipate dehydrogenase complex | CoA + 2-oxoadipate(2-) + NAD(+) <=> NADH(2-) + CO(2) + glutaryl-CoA(5-) | intracellular | 1.2.1.52, 1.2.4.2, 1.8.1.4, 2.3.1.61 | kgd1 [NFIA_104560] | -
MNXR58248_i: Glutaryl-CoA:(acceptor) 2,3-oxidoreductase (decarboxylating) | CO(2) + crotonoyl-CoA(4-) + a reduced electron-transfer flavoprotein <=> Electron-transferring flavoprotein + glutaryl-CoA(5-) | intracellular | 1.3.8.6, 1.3.99.7 | NFIA_071210 | -
MNXR279_i: 5-Hydroxykynurenamine decarboxy-lyase | H(+) + 5-hydroxy-L-kynurenine <=> CO(2) + 5-hydroxykynurenamine | intracellular | 4.1.1.28 | NFIA_003370 | -
MNXR272_i: 5-Hydroxy-L-tryptophan decarboxy-lyase | H(+) + 5-hydroxy-L-tryptophan zwitterion <=> CO(2) + serotonin | intracellular | 4.1.1.28 | NFIA_003370 | -
MNXR55825_i: 2-Amino-3-carboxymuconate semialdehyde carboxy-lyase | 2 H(+) + cis,cis-2-amino-3-(3-oxoprop-1-enyl)but-2-enedioate <=> CO(2) + 2-aminomuconic 6-semialdehyde | intracellular | 4.1.1.45 | NFIA_092840 | -
MNXR3344_i: L-Tryptophan decarboxy-lyase | H(+) + L-tryptophan zwitterion <=> CO(2) + tryptaminium | intracellular | 4.1.1.28 | NFIA_003370 | -
MNXR32429_i: 5-hydroxytryptamine:oxygen 2,3-dioxygenase (indole-decyclizing) | Formyl-5-hydroxykynurenamine <=> serotonin + dioxygen | intracellular | 1.13.11.42, 1.13.11.52 | NFIA_063050 or NFIA_106220 or NFIA_114740 | -
MNXR46091_i: R02670 | 2 H(+) + 2 hydrogen peroxide + 2 superoxide + Cinnavalininate <=> 2 3-hydroxyanthranilate + 4 dioxygen | intracellular | 1.11.1.21, 1.11.1.6 | cat1 [NFIA_003430] or NFIA_032390 or catA [NFIA_050420] or NFIA_095260 | -
MNXR153_i: 3-Hydroxyanthranilate:oxygen 3,4-oxidoreductase (decyclizing) | H(+) + cis,cis-2-amino-3-(3-oxoprop-1-enyl)but-2-enedioate <=> 3-hydroxyanthranilate + dioxygen | intracellular | 1.13.11.6 | NFIA_092850 or NFIA_097440 | -
MNXR2978_i: 3-Hydroxy-L-kynurenine hydrolase | H2O + 3-hydroxy-L-kynurenine zwitterion <=> H(+) + L-alanine zwitterion + 3-hydroxyanthranilate | intracellular | 3.7.1.3 | bna5-1 [NFIA_085760] or NFIA_106210 | -
MNXR3226_i: Formylkynurenine hydrolase | H(+) + N-formylanthranilate + L-alanine zwitterion <=> N-formyl-L-kynurenine zwitterion + H2O | intracellular | 3.7.1.3 | bna5-1 [NFIA_085760] or NFIA_106210 | -
MNXR5138_i: L-tryptophan:oxygen 2,3-oxidoreductase (decyclizing) | dioxygen + L-tryptophan zwitterion <=> N-formyl-L-kynurenine zwitterion | intracellular | 1.13.11.11, 1.13.11.52 | NFIA_063050 or NFIA_106220 or NFIA_114740 | -
MNXR3184_i: L-Kynurenine hydrolase | H2O + L-kynurenine zwitterion <=> H(+) + anthranilate + L-alanine zwitterion | intracellular | 3.7.1.3 | bna5-1 [NFIA_085760] or NFIA_106210 | -
MNXR20867_i: RXN-10139.c | pyruvate + L-tryptophan zwitterion <=> 3-(indol-3-yl)pyruvate + L-alanine zwitterion | intracellular | 2.6.1.-, 2.6.1.99 | NFIA_088830 | -
MNXR32513_i: L-Tryptophan:2-oxoglutarate aminotransferase | 2-oxoglutarate + L-tryptophan zwitterion <=> 3-(indol-3-yl)pyruvate + L-glutamate | intracellular | 2.6.1.27 | NFIA_088830 | -
MNXR40902_i: 5-Hydroxy-L-tryptophan:2-oxoglutarate aminotransferase | 2-oxoglutarate + 5-hydroxy-L-tryptophan zwitterion <=> L-glutamate + 5-Hydroxyindolepyruvate | intracellular | 2.6.1.27 | NFIA_088830 | -
MNXR30479_i: 3-Hydroxy-L-kynurenine:2-oxoglutarate aminotransferase | 2-oxoglutarate + 3-hydroxy-L-kynurenine zwitterion <=> 4-(2-amino-3-hydroxyphenyl)-2,4-dioxobutanoate + L-glutamate | intracellular | 2.6.1.7 | NFIA_105110 | -
MNXR31773_i: L-Kynurenine:2-oxoglutarate aminotransferase | 2-oxoglutarate + L-kynurenine zwitterion <=> 4-(2-aminophenyl)-2,4-dioxobutanoate + L-glutamate | intracellular | 2.6.1.7 | NFIA_105110 | -
MNXR6120_i: L-Tryptophan:oxygen oxidoreductase (deaminating) | H2O + dioxygen + L-tryptophan zwitterion <=> NH4(+) + hydrogen peroxide + 3-(indol-3-yl)pyruvate | intracellular | 1.4.3.2 | NFIA_088830 | -
MNXR55042_i: Indole-3-acetamide amidohydrolase | H2O + indole-3-acetamide <=> NH4(+) + indole-3-acetate | intracellular | 3.5.1.4 | gmdB [NFIA_042100] or gmdA [NFIA_053700] or NFIA_078180 | -
MNXR654_i: Indole-3-acetaldehyde:NAD+ oxidoreductase | H2O + indole-3-acetaldehyde + NAD(+) <=> 2 H(+) + NADH(2-) + indole-3-acetate | intracellular | 1.2.1.3 | NFIA_032990 or NFIA_057120 or NFIA_113710 | -
MNXR3912_i: 3-Indoleacetonitrile aminohydrolase | H(+) + indole-3-acetonitrile + 2 H2O <=> H(+) + NH4(+) + indole-3-acetate | intracellular | 3.5.5.1 | NFIA_059410 | -
MNXR275_i: 5-Hydroxyindoleacetaldehyde:NAD+ oxidoreductase | 2 H(+) + NADH(2-) + (5-hydroxyindol-3-yl)acetate <=> (5-hydroxyindol-3-yl)acetaldehyde + H2O + NAD(+) | intracellular | 1.2.1.3 | NFIA_032990 or NFIA_057120 or NFIA_113710 | -
MNXR274_i: 5-hydroxyindoleacetaldehyde:oxygen oxidoreductase | H(+) + (5-hydroxyindol-3-yl)acetate + hydrogen peroxide <=> (5-hydroxyindol-3-yl)acetaldehyde + H2O + dioxygen | intracellular | 1.2.3.1 | NFIA_032990 or NFIA_057120 or NFIA_113710 | -
MNXR3477_i: melatonin:oxygen 2,3-dioxygenase (indole-decyclizing) | melatonin + dioxygen <=> N1-acetyl-N2-formyl-5-methoxykynuramine | intracellular | 1.13.11.42, 1.13.11.52 | NFIA_063050 or NFIA_106220 or NFIA_114740 | -
MNXR21194_i: substrate,reduced-flaboprotein:oxygen oxidoreductase (RH-hydroxylating or -epoxidizing) | H2O + an oxidized flavoprotein + 6-hydroxymelatonin <=> melatonin + a reduced flavoprotein + dioxygen | intracellular | 1.14.14.1 | NFIA_004540 or NFIA_067930 | -
MNXR277_i: 5-hydroxy-L-tryptophan:oxygen 2,3-dioxygenase (indole-decyclizing) | dioxygen + 5-hydroxy-L-tryptophan zwitterion <=> 5-hydroxy-N-formylkynurenine | intracellular | 1.13.11.42, 1.13.11.52 | NFIA_063050 or NFIA_106220 or NFIA_114740 | -
MNXR3185_i: L-Kynurenine,NADPH:oxygen oxidoreductase (3-hydroxylating) | H2O + NADP(+) + 3-hydroxy-L-kynurenine zwitterion <=> H(+) + L-kynurenine zwitterion + dioxygen + NADPH | intracellular | 1.14.13.9 | bna4 [NFIA_053020] | -
MNXR341_i: Acetyl-CoA:acetyl-CoA C-acetyltransferase | CoA + acetoacetyl-CoA(4-) <=> 2 acetyl-CoA(4-) | intracellular | 2.3.1.16, 2.3.1.9 | NFIA_060080 or erg10B [NFIA_096700] | -